Biosynthesis of secondary metabolites in Saccharomyces cerevisiae S288C (part 8 of 8)
Subsystem of ecMitoYeast_batch (mitoYeast-GEM), a genome-scale metabolic model of Saccharomyces cerevisiae S288C. It holds 1115 reactions and 292 genes.

985. TAG lipase (1-18:0, 2-18:1, 3-18:0), lipid particle (arm) (arm_r_3290)
   triglyceride (1-18:0, 2-18:1, 3-18:0) + H2O -> pmet_r_3290  (lipid particle)
   Genes: LDH1 [YBR204C] or TGL4 [YKR089C] or TGL3 [YMR313C] or TGL5 [YOR081C]

986. TAG lipase (1-18:0, 2-18:1, 3-18:0), lipid particle (No1) (r_3290No1)
   2.2584e-05 holo_prot_P38139 [cytoplasm] + pmet_r_3290 [lipid particle] -> H+ [lipid particle] + stearate [lipid particle] + diglyceride (1-18:0, 2-18:1) [lipid particle]
   Genes: LDH1 [YBR204C]

987. TAG lipase (1-18:0, 2-18:1, 3-18:0), lipid particle (No2) (r_3290No2)
   2.2584e-05 holo_prot_P36165 [cytoplasm] + pmet_r_3290 [lipid particle] -> H+ [lipid particle] + stearate [lipid particle] + diglyceride (1-18:0, 2-18:1) [lipid particle]
   Genes: TGL4 [YKR089C]

988. TAG lipase (1-18:0, 2-18:1, 3-18:0), lipid particle (No3) (r_3290No3)
   2.2584e-05 holo_prot_P40308 [cytoplasm] + pmet_r_3290 [lipid particle] -> H+ [lipid particle] + stearate [lipid particle] + diglyceride (1-18:0, 2-18:1) [lipid particle]
   Genes: TGL3 [YMR313C]

989. TAG lipase (1-18:0, 2-18:1, 3-18:0), lipid particle (No4) (r_3290No4)
   2.2584e-05 holo_prot_Q12043 [cytoplasm] + pmet_r_3290 [lipid particle] -> H+ [lipid particle] + stearate [lipid particle] + diglyceride (1-18:0, 2-18:1) [lipid particle]
   Genes: TGL5 [YOR081C]

990. TAG lipase (1-18:0, 2-18:1, 3-18:1), lipid particle (arm) (arm_r_3291)
   triglyceride (1-18:0, 2-18:1, 3-18:1) + H2O -> pmet_r_3291  (lipid particle)
   Genes: LDH1 [YBR204C] or TGL4 [YKR089C] or TGL3 [YMR313C] or TGL5 [YOR081C]

991. TAG lipase (1-18:0, 2-18:1, 3-18:1), lipid particle (No1) (r_3291No1)
   2.2584e-05 holo_prot_P38139 [cytoplasm] + pmet_r_3291 [lipid particle] -> H+ [lipid particle] + oleate [lipid particle] + diglyceride (1-18:0, 2-18:1) [lipid particle]
   Genes: LDH1 [YBR204C]

992. TAG lipase (1-18:0, 2-18:1, 3-18:1), lipid particle (No2) (r_3291No2)
   2.2584e-05 holo_prot_P36165 [cytoplasm] + pmet_r_3291 [lipid particle] -> H+ [lipid particle] + oleate [lipid particle] + diglyceride (1-18:0, 2-18:1) [lipid particle]
   Genes: TGL4 [YKR089C]

993. TAG lipase (1-18:0, 2-18:1, 3-18:1), lipid particle (No3) (r_3291No3)
   2.2584e-05 holo_prot_P40308 [cytoplasm] + pmet_r_3291 [lipid particle] -> H+ [lipid particle] + oleate [lipid particle] + diglyceride (1-18:0, 2-18:1) [lipid particle]
   Genes: TGL3 [YMR313C]

994. TAG lipase (1-18:0, 2-18:1, 3-18:1), lipid particle (No4) (r_3291No4)
   2.2584e-05 holo_prot_Q12043 [cytoplasm] + pmet_r_3291 [lipid particle] -> H+ [lipid particle] + oleate [lipid particle] + diglyceride (1-18:0, 2-18:1) [lipid particle]
   Genes: TGL5 [YOR081C]

995. TAG lipase (1-18:1, 2-18:1, 3-16:0), lipid particle (arm) (arm_r_3292)
   triglyceride (1-18:1, 2-18:1, 3-16:0) + H2O -> pmet_r_3292  (lipid particle)
   Genes: LDH1 [YBR204C] or TGL4 [YKR089C] or TGL3 [YMR313C] or TGL5 [YOR081C]

996. TAG lipase (1-18:1, 2-18:1, 3-16:0), lipid particle (No1) (r_3292No1)
   2.2584e-05 holo_prot_P38139 [cytoplasm] + pmet_r_3292 [lipid particle] -> H+ [lipid particle] + palmitate [lipid particle] + diglyceride (1-18:1, 2-18:1) [lipid particle]
   Genes: LDH1 [YBR204C]

997. TAG lipase (1-18:1, 2-18:1, 3-16:0), lipid particle (No2) (r_3292No2)
   2.2584e-05 holo_prot_P36165 [cytoplasm] + pmet_r_3292 [lipid particle] -> H+ [lipid particle] + palmitate [lipid particle] + diglyceride (1-18:1, 2-18:1) [lipid particle]
   Genes: TGL4 [YKR089C]

998. TAG lipase (1-18:1, 2-18:1, 3-16:0), lipid particle (No3) (r_3292No3)
   2.2584e-05 holo_prot_P40308 [cytoplasm] + pmet_r_3292 [lipid particle] -> H+ [lipid particle] + palmitate [lipid particle] + diglyceride (1-18:1, 2-18:1) [lipid particle]
   Genes: TGL3 [YMR313C]

999. TAG lipase (1-18:1, 2-18:1, 3-16:0), lipid particle (No4) (r_3292No4)
   2.2584e-05 holo_prot_Q12043 [cytoplasm] + pmet_r_3292 [lipid particle] -> H+ [lipid particle] + palmitate [lipid particle] + diglyceride (1-18:1, 2-18:1) [lipid particle]
   Genes: TGL5 [YOR081C]

1000. TAG lipase (1-18:1, 2-18:1, 3-16:1), lipid particle (arm) (arm_r_3293)
   triglyceride (1-18:1, 2-18:1, 3-16:1) + H2O -> pmet_r_3293  (lipid particle)
   Genes: LDH1 [YBR204C] or TGL4 [YKR089C] or TGL3 [YMR313C] or TGL5 [YOR081C]

1001. TAG lipase (1-18:1, 2-18:1, 3-16:1), lipid particle (No1) (r_3293No1)
   2.2584e-05 holo_prot_P38139 [cytoplasm] + pmet_r_3293 [lipid particle] -> H+ [lipid particle] + palmitoleate [lipid particle] + diglyceride (1-18:1, 2-18:1) [lipid particle]
   Genes: LDH1 [YBR204C]

1002. TAG lipase (1-18:1, 2-18:1, 3-16:1), lipid particle (No2) (r_3293No2)
   2.2584e-05 holo_prot_P36165 [cytoplasm] + pmet_r_3293 [lipid particle] -> H+ [lipid particle] + palmitoleate [lipid particle] + diglyceride (1-18:1, 2-18:1) [lipid particle]
   Genes: TGL4 [YKR089C]

1003. TAG lipase (1-18:1, 2-18:1, 3-16:1), lipid particle (No3) (r_3293No3)
   2.2584e-05 holo_prot_P40308 [cytoplasm] + pmet_r_3293 [lipid particle] -> H+ [lipid particle] + palmitoleate [lipid particle] + diglyceride (1-18:1, 2-18:1) [lipid particle]
   Genes: TGL3 [YMR313C]

1004. TAG lipase (1-18:1, 2-18:1, 3-16:1), lipid particle (No4) (r_3293No4)
   2.2584e-05 holo_prot_Q12043 [cytoplasm] + pmet_r_3293 [lipid particle] -> H+ [lipid particle] + palmitoleate [lipid particle] + diglyceride (1-18:1, 2-18:1) [lipid particle]
   Genes: TGL5 [YOR081C]

1005. TAG lipase (1-18:1, 2-18:1, 3-18:0), lipid particle (arm) (arm_r_3294)
   triglyceride (1-18:1, 2-18:1, 3-18:0) + H2O -> pmet_r_3294  (lipid particle)
   Genes: LDH1 [YBR204C] or TGL4 [YKR089C] or TGL3 [YMR313C] or TGL5 [YOR081C]

1006. TAG lipase (1-18:1, 2-18:1, 3-18:0), lipid particle (No1) (r_3294No1)
   2.2584e-05 holo_prot_P38139 [cytoplasm] + pmet_r_3294 [lipid particle] -> H+ [lipid particle] + stearate [lipid particle] + diglyceride (1-18:1, 2-18:1) [lipid particle]
   Genes: LDH1 [YBR204C]

1007. TAG lipase (1-18:1, 2-18:1, 3-18:0), lipid particle (No2) (r_3294No2)
   2.2584e-05 holo_prot_P36165 [cytoplasm] + pmet_r_3294 [lipid particle] -> H+ [lipid particle] + stearate [lipid particle] + diglyceride (1-18:1, 2-18:1) [lipid particle]
   Genes: TGL4 [YKR089C]

1008. TAG lipase (1-18:1, 2-18:1, 3-18:0), lipid particle (No3) (r_3294No3)
   2.2584e-05 holo_prot_P40308 [cytoplasm] + pmet_r_3294 [lipid particle] -> H+ [lipid particle] + stearate [lipid particle] + diglyceride (1-18:1, 2-18:1) [lipid particle]
   Genes: TGL3 [YMR313C]

1009. TAG lipase (1-18:1, 2-18:1, 3-18:0), lipid particle (No4) (r_3294No4)
   2.2584e-05 holo_prot_Q12043 [cytoplasm] + pmet_r_3294 [lipid particle] -> H+ [lipid particle] + stearate [lipid particle] + diglyceride (1-18:1, 2-18:1) [lipid particle]
   Genes: TGL5 [YOR081C]

1010. TAG lipase (1-18:1, 2-18:1, 3-18:1), lipid particle (arm) (arm_r_3295)
   triglyceride (1-18:1, 2-18:1, 3-18:1) + H2O -> pmet_r_3295  (lipid particle)
   Genes: LDH1 [YBR204C] or TGL4 [YKR089C] or TGL3 [YMR313C] or TGL5 [YOR081C]

1011. TAG lipase (1-18:1, 2-18:1, 3-18:1), lipid particle (No1) (r_3295No1)
   2.2584e-05 holo_prot_P38139 [cytoplasm] + pmet_r_3295 [lipid particle] -> H+ [lipid particle] + oleate [lipid particle] + diglyceride (1-18:1, 2-18:1) [lipid particle]
   Genes: LDH1 [YBR204C]

1012. TAG lipase (1-18:1, 2-18:1, 3-18:1), lipid particle (No2) (r_3295No2)
   2.2584e-05 holo_prot_P36165 [cytoplasm] + pmet_r_3295 [lipid particle] -> H+ [lipid particle] + oleate [lipid particle] + diglyceride (1-18:1, 2-18:1) [lipid particle]
   Genes: TGL4 [YKR089C]

1013. TAG lipase (1-18:1, 2-18:1, 3-18:1), lipid particle (No3) (r_3295No3)
   2.2584e-05 holo_prot_P40308 [cytoplasm] + pmet_r_3295 [lipid particle] -> H+ [lipid particle] + oleate [lipid particle] + diglyceride (1-18:1, 2-18:1) [lipid particle]
   Genes: TGL3 [YMR313C]

1014. TAG lipase (1-18:1, 2-18:1, 3-18:1), lipid particle (No4) (r_3295No4)
   2.2584e-05 holo_prot_Q12043 [cytoplasm] + pmet_r_3295 [lipid particle] -> H+ [lipid particle] + oleate [lipid particle] + diglyceride (1-18:1, 2-18:1) [lipid particle]
   Genes: TGL5 [YOR081C]

1015. PC phospholipase A2 (1-16:0, 2-16:1), lipid particle (No1) (r_3316No1)
   H2O [lipid particle] + phosphatidylcholine (1-16:0, 2-16:1) [lipid particle] + 2.2584e-05 holo_prot_P36165 [cytoplasm] -> H+ [lipid particle] + palmitoleate [lipid particle] + 1-acylglycerophosphocholine (16:0) [lipid particle]
   Genes: TGL4 [YKR089C]

1016. PC phospholipase A2 (1-16:1, 2-16:1), lipid particle (No1) (r_3317No1)
   H2O [lipid particle] + phosphatidylcholine (1-16:1, 2-16:1) [lipid particle] + 2.2584e-05 holo_prot_P36165 [cytoplasm] -> H+ [lipid particle] + palmitoleate [lipid particle] + 1-acylglycerophosphocholine (16:1) [lipid particle]
   Genes: TGL4 [YKR089C]

1017. PC phospholipase A2 (1-18:0, 2-16:1), lipid particle (No1) (r_3318No1)
   H2O [lipid particle] + phosphatidylcholine (1-18:0, 2-16:1) [lipid particle] + 2.2584e-05 holo_prot_P36165 [cytoplasm] -> H+ [lipid particle] + palmitoleate [lipid particle] + 1-acylglycerophosphocholine (18:0) [lipid particle]
   Genes: TGL4 [YKR089C]

1018. PC phospholipase A2 (1-18:1, 2-16:1), lipid particle (No1) (r_3319No1)
   H2O [lipid particle] + phosphatidylcholine (1-18:1, 2-16:1) [lipid particle] + 2.2584e-05 holo_prot_P36165 [cytoplasm] -> H+ [lipid particle] + palmitoleate [lipid particle] + 1-acylglycerophosphocholine (18:1) [lipid particle]
   Genes: TGL4 [YKR089C]

1019. PC phospholipase A2 (1-16:0, 2-18:1), lipid particle (No1) (r_3320No1)
   H2O [lipid particle] + phosphatidylcholine (1-16:0, 2-18:1) [lipid particle] + 2.2584e-05 holo_prot_P36165 [cytoplasm] -> H+ [lipid particle] + oleate [lipid particle] + 1-acylglycerophosphocholine (16:0) [lipid particle]
   Genes: TGL4 [YKR089C]

1020. PC phospholipase A2 (1-16:1, 2-18:1), lipid particle (No1) (r_3321No1)
   H2O [lipid particle] + phosphatidylcholine (1-16:1, 2-18:1) [lipid particle] + 2.2584e-05 holo_prot_P36165 [cytoplasm] -> H+ [lipid particle] + oleate [lipid particle] + 1-acylglycerophosphocholine (16:1) [lipid particle]
   Genes: TGL4 [YKR089C]

1021. PC phospholipase A2 (1-18:0, 2-18:1), lipid particle (No1) (r_3322No1)
   H2O [lipid particle] + phosphatidylcholine (1-18:0, 2-18:1) [lipid particle] + 2.2584e-05 holo_prot_P36165 [cytoplasm] -> H+ [lipid particle] + oleate [lipid particle] + 1-acylglycerophosphocholine (18:0) [lipid particle]
   Genes: TGL4 [YKR089C]

1022. PC phospholipase A2 (1-18:1, 2-18:1), lipid particle (No1) (r_3323No1)
   H2O [lipid particle] + phosphatidylcholine (1-18:1, 2-18:1) [lipid particle] + 2.2584e-05 holo_prot_P36165 [cytoplasm] -> H+ [lipid particle] + oleate [lipid particle] + 1-acylglycerophosphocholine (18:1) [lipid particle]
   Genes: TGL4 [YKR089C]

1023. PE phospholipase A2 (1-16:0, 2-16:1), lipid particle (No1) (r_3324No1)
   H2O [lipid particle] + phosphatidylethanolamine (1-16:0, 2-16:1) [lipid particle] + 2.2584e-05 holo_prot_P36165 [cytoplasm] -> H+ [lipid particle] + palmitoleate [lipid particle] + 1-acylglycerophosphoethanolamine (16:0) [lipid particle]
   Genes: TGL4 [YKR089C]

1024. PE phospholipase A2 (1-16:1, 2-16:1), lipid particle (No1) (r_3325No1)
   H2O [lipid particle] + phosphatidylethanolamine (1-16:1, 2-16:1) [lipid particle] + 2.2584e-05 holo_prot_P36165 [cytoplasm] -> H+ [lipid particle] + palmitoleate [lipid particle] + 1-acylglycerophosphoethanolamine (16:1) [lipid particle]
   Genes: TGL4 [YKR089C]

1025. PE phospholipase A2 (1-18:0, 2-16:1), lipid particle (No1) (r_3326No1)
   H2O [lipid particle] + phosphatidylethanolamine (1-18:0, 2-16:1) [lipid particle] + 2.2584e-05 holo_prot_P36165 [cytoplasm] -> H+ [lipid particle] + palmitoleate [lipid particle] + 1-acylglycerophosphoethanolamine (18:0) [lipid particle]
   Genes: TGL4 [YKR089C]

1026. PE phospholipase A2 (1-18:1, 2-16:1), lipid particle (No1) (r_3327No1)
   H2O [lipid particle] + phosphatidylethanolamine (1-18:1, 2-16:1) [lipid particle] + 2.2584e-05 holo_prot_P36165 [cytoplasm] -> H+ [lipid particle] + palmitoleate [lipid particle] + 1-acylglycerophosphoethanolamine (18:1) [lipid particle]
   Genes: TGL4 [YKR089C]

1027. PE phospholipase A2 (1-16:0, 2-18:1), lipid particle (No1) (r_3328No1)
   H2O [lipid particle] + phosphatidylethanolamine (1-16:0, 2-18:1) [lipid particle] + 2.2584e-05 holo_prot_P36165 [cytoplasm] -> H+ [lipid particle] + oleate [lipid particle] + 1-acylglycerophosphoethanolamine (16:0) [lipid particle]
   Genes: TGL4 [YKR089C]

1028. PE phospholipase A2 (1-16:1, 2-18:1), lipid particle (No1) (r_3329No1)
   H2O [lipid particle] + phosphatidylethanolamine (1-16:1, 2-18:1) [lipid particle] + 2.2584e-05 holo_prot_P36165 [cytoplasm] -> H+ [lipid particle] + oleate [lipid particle] + 1-acylglycerophosphoethanolamine (16:1) [lipid particle]
   Genes: TGL4 [YKR089C]

1029. PE phospholipase A2 (1-18:0, 2-18:1), lipid particle (No1) (r_3330No1)
   H2O [lipid particle] + phosphatidylethanolamine (1-18:0, 2-18:1) [lipid particle] + 2.2584e-05 holo_prot_P36165 [cytoplasm] -> H+ [lipid particle] + oleate [lipid particle] + 1-acylglycerophosphoethanolamine (18:0) [lipid particle]
   Genes: TGL4 [YKR089C]

1030. PE phospholipase A2 (1-18:1, 2-18:1), lipid particle (No1) (r_3331No1)
   H2O [lipid particle] + phosphatidylethanolamine (1-18:1, 2-18:1) [lipid particle] + 2.2584e-05 holo_prot_P36165 [cytoplasm] -> H+ [lipid particle] + oleate [lipid particle] + 1-acylglycerophosphoethanolamine (18:1) [lipid particle]
   Genes: TGL4 [YKR089C]

1031. raffinose invertase (No1) (r_4042No1)
   raffinose [extracellular] + 8.6806e-06 holo_prot_P40545 [cytoplasm] -> D-fructose [extracellular] + melibiose [extracellular]
   Genes: HIS6 [YIL020C]

1032. adenylate kinase (GTP) (reversible) (No1) (r_0150_REVNo1)
   ADP + GDP + 2.3742e-06 holo_prot_P26364 -> AMP + GTP  (mitochondrion)
   Genes: ADK2 [YER170W]

1033. cis-prenyltransferase step 01 (arm) (arm_r_0281)
   farnesyl diphosphate + isopentenyl diphosphate -> pmet_r_0281  (lipid particle)
   Genes: RER2 [YBR002C] or SRT1 [YMR101C]

1034. cis-prenyltransferase step 01 (No1) (r_0281No1)
   8.4175e-05 holo_prot_P35196 [cytoplasm] + pmet_r_0281 [lipid particle] -> diphosphate [lipid particle] + geranylgeranyl diphosphate [lipid particle]
   Genes: RER2 [YBR002C]

1035. cis-prenyltransferase step 02 (arm) (arm_r_0282)
   geranylgeranyl diphosphate + isopentenyl diphosphate -> pmet_r_0282  (lipid particle)
   Genes: RER2 [YBR002C] or SRT1 [YMR101C]

1036. cis-prenyltransferase step 02 (No1) (r_0282No1)
   0.00081699 holo_prot_P35196 [cytoplasm] + pmet_r_0282 [lipid particle] -> diphosphate [lipid particle] + pentaprenyl diphosphate [lipid particle]
   Genes: RER2 [YBR002C]

1037. cis-prenyltransferase step 03 (arm) (arm_r_0283)
   isopentenyl diphosphate + pentaprenyl diphosphate -> pmet_r_0283  (lipid particle)
   Genes: RER2 [YBR002C] or SRT1 [YMR101C]

1038. cis-prenyltransferase step 03 (No1) (r_0283No1)
   0.0075075 holo_prot_P35196 [cytoplasm] + pmet_r_0283 [lipid particle] -> diphosphate [lipid particle] + hexaprenyl diphosphate [lipid particle]
   Genes: RER2 [YBR002C]

1039. cis-prenyltransferase step 04 (arm) (arm_r_0284)
   hexaprenyl diphosphate + isopentenyl diphosphate -> pmet_r_0284  (lipid particle)
   Genes: RER2 [YBR002C] or SRT1 [YMR101C]

1040. cis-prenyltransferase step 04 (No1) (r_0284No1)
   0.0075075 holo_prot_P35196 [cytoplasm] + pmet_r_0284 [lipid particle] -> diphosphate [lipid particle] + heptaprenyl diphosphate [lipid particle]
   Genes: RER2 [YBR002C]

1041. cis-prenyltransferase step 05 (arm) (arm_r_0285)
   heptaprenyl diphosphate + isopentenyl diphosphate -> pmet_r_0285  (lipid particle)
   Genes: RER2 [YBR002C] or SRT1 [YMR101C]

1042. cis-prenyltransferase step 05 (No1) (r_0285No1)
   0.0075075 holo_prot_P35196 [cytoplasm] + pmet_r_0285 [lipid particle] -> diphosphate [lipid particle] + octaprenyl diphosphate [lipid particle]
   Genes: RER2 [YBR002C]

1043. cis-prenyltransferase step 06 (arm) (arm_r_0286)
   isopentenyl diphosphate + octaprenyl diphosphate -> pmet_r_0286  (lipid particle)
   Genes: RER2 [YBR002C] or SRT1 [YMR101C]

1044. cis-prenyltransferase step 06 (No1) (r_0286No1)
   0.0075075 holo_prot_P35196 [cytoplasm] + pmet_r_0286 [lipid particle] -> diphosphate [lipid particle] + nonaprenyl diphosphate [lipid particle]
   Genes: RER2 [YBR002C]

1045. cis-prenyltransferase step 07 (arm) (arm_r_0287)
   isopentenyl diphosphate + nonaprenyl diphosphate -> pmet_r_0287  (lipid particle)
   Genes: RER2 [YBR002C] or SRT1 [YMR101C]

1046. cis-prenyltransferase step 07 (No1) (r_0287No1)
   0.0075075 holo_prot_P35196 [cytoplasm] + pmet_r_0287 [lipid particle] -> decaprenyl diphosphate [lipid particle] + diphosphate [lipid particle]
   Genes: RER2 [YBR002C]

1047. cis-prenyltransferase step 08 (arm) (arm_r_0288)
   decaprenyl diphosphate + isopentenyl diphosphate -> pmet_r_0288  (lipid particle)
   Genes: RER2 [YBR002C] or SRT1 [YMR101C]

1048. cis-prenyltransferase step 08 (No1) (r_0288No1)
   0.0075075 holo_prot_P35196 [cytoplasm] + pmet_r_0288 [lipid particle] -> diphosphate [lipid particle] + undecaprenyl diphosphate [lipid particle]
   Genes: RER2 [YBR002C]

1049. cis-prenyltransferase step 09 (arm) (arm_r_0289)
   isopentenyl diphosphate + undecaprenyl diphosphate -> pmet_r_0289  (lipid particle)
   Genes: RER2 [YBR002C] or SRT1 [YMR101C]

1050. cis-prenyltransferase step 09 (No1) (r_0289No1)
   0.0075075 holo_prot_P35196 [cytoplasm] + pmet_r_0289 [lipid particle] -> diphosphate [lipid particle] + dodecaprenyl diphosphate [lipid particle]
   Genes: RER2 [YBR002C]

1051. cis-prenyltransferase step 10 (arm) (arm_r_0290)
   dodecaprenyl diphosphate + isopentenyl diphosphate -> pmet_r_0290  (lipid particle)
   Genes: RER2 [YBR002C] or SRT1 [YMR101C]

1052. cis-prenyltransferase step 10 (No1) (r_0290No1)
   0.0075075 holo_prot_P35196 [cytoplasm] + pmet_r_0290 [lipid particle] -> diphosphate [lipid particle] + tridecaprenyl diphosphate [lipid particle]
   Genes: RER2 [YBR002C]

1053. cis-prenyltransferase step 11 (arm) (arm_r_0291)
   isopentenyl diphosphate + tridecaprenyl diphosphate -> pmet_r_0291  (lipid particle)
   Genes: RER2 [YBR002C] or SRT1 [YMR101C]

1054. cis-prenyltransferase step 11 (No1) (r_0291No1)
   0.0075075 holo_prot_P35196 [cytoplasm] + pmet_r_0291 [lipid particle] -> diphosphate [lipid particle] + tetradecaprenyl diphosphate [lipid particle]
   Genes: RER2 [YBR002C]

1055. cis-prenyltransferase step 12 (arm) (arm_r_0292)
   isopentenyl diphosphate + tetradecaprenyl diphosphate -> pmet_r_0292  (lipid particle)
   Genes: RER2 [YBR002C] or SRT1 [YMR101C]

1056. cis-prenyltransferase step 12 (No1) (r_0292No1)
   0.0075075 holo_prot_P35196 [cytoplasm] + pmet_r_0292 [lipid particle] -> diphosphate [lipid particle] + pentadecaprenyl diphosphate [lipid particle]
   Genes: RER2 [YBR002C]

1057. cis-prenyltransferase step 13 (arm) (arm_r_0293)
   isopentenyl diphosphate + pentadecaprenyl diphosphate -> pmet_r_0293  (lipid particle)
   Genes: RER2 [YBR002C] or SRT1 [YMR101C]

1058. cis-prenyltransferase step 13 (No1) (r_0293No1)
   0.0075075 holo_prot_P35196 [cytoplasm] + pmet_r_0293 [lipid particle] -> diphosphate [lipid particle] + hexadecaprenyl diphosphate [lipid particle]
   Genes: RER2 [YBR002C]

1059. cis-prenyltransferase step 14 (arm) (arm_r_0294)
   hexadecaprenyl diphosphate + isopentenyl diphosphate -> pmet_r_0294  (lipid particle)
   Genes: RER2 [YBR002C] or SRT1 [YMR101C]

1060. cis-prenyltransferase step 14 (No1) (r_0294No1)
   0.0075075 holo_prot_P35196 [cytoplasm] + pmet_r_0294 [lipid particle] -> diphosphate [lipid particle] + heptadecaprenyl diphosphate [lipid particle]
   Genes: RER2 [YBR002C]

1061. cis-prenyltransferase step 15 (arm) (arm_r_0295)
   heptadecaprenyl diphosphate + isopentenyl diphosphate -> pmet_r_0295  (lipid particle)
   Genes: RER2 [YBR002C] or SRT1 [YMR101C]

1062. cis-prenyltransferase step 15 (No1) (r_0295No1)
   0.0075075 holo_prot_P35196 [cytoplasm] + pmet_r_0295 [lipid particle] -> diphosphate [lipid particle] + octadecaprenyl diphosphate [lipid particle]
   Genes: RER2 [YBR002C]

1063. cis-prenyltransferase step 16 (arm) (arm_r_0296)
   isopentenyl diphosphate + octadecaprenyl diphosphate -> pmet_r_0296  (lipid particle)
   Genes: RER2 [YBR002C] or SRT1 [YMR101C]

1064. cis-prenyltransferase step 16 (No1) (r_0296No1)
   0.0075075 holo_prot_P35196 [cytoplasm] + pmet_r_0296 [lipid particle] -> diphosphate [lipid particle] + nonadecaprenyl diphosphate [lipid particle]
   Genes: RER2 [YBR002C]

1065. cis-prenyltransferase step 17 (arm) (arm_r_0297)
   isopentenyl diphosphate + nonadecaprenyl diphosphate -> pmet_r_0297  (lipid particle)
   Genes: RER2 [YBR002C] or SRT1 [YMR101C]

1066. cis-prenyltransferase step 17 (No1) (r_0297No1)
   0.0075075 holo_prot_P35196 [cytoplasm] + pmet_r_0297 [lipid particle] -> diphosphate [lipid particle] + icosaprenyl diphosphate [lipid particle]
   Genes: RER2 [YBR002C]

1067. cis-prenyltransferase step 18 (arm) (arm_r_0298)
   icosaprenyl diphosphate + isopentenyl diphosphate -> pmet_r_0298  (lipid particle)
   Genes: RER2 [YBR002C] or SRT1 [YMR101C]

1068. cis-prenyltransferase step 18 (No1) (r_0298No1)
   0.0075075 holo_prot_P35196 [cytoplasm] + pmet_r_0298 [lipid particle] -> diphosphate [lipid particle] + henicosaprenyl diphosphate [lipid particle]
   Genes: RER2 [YBR002C]

1069. cis-prenyltransferase step 19 (arm) (arm_r_0299)
   henicosaprenyl diphosphate + isopentenyl diphosphate -> pmet_r_0299  (lipid particle)
   Genes: RER2 [YBR002C] or SRT1 [YMR101C]

1070. cis-prenyltransferase step 19 (No1) (r_0299No1)
   0.0075075 holo_prot_P35196 [cytoplasm] + pmet_r_0299 [lipid particle] -> diphosphate [lipid particle] + docosaprenyl diphosphate [lipid particle]
   Genes: RER2 [YBR002C]

1071. cis-prenyltransferase step 19 (No2) (r_0299No2)
   0.0075075 holo_prot_Q03175 [cytoplasm] + pmet_r_0299 [lipid particle] -> diphosphate [lipid particle] + docosaprenyl diphosphate [lipid particle]
   Genes: SRT1 [YMR101C]

1072. cis-prenyltransferase step 18 (No2) (r_0298No2)
   0.0075075 holo_prot_Q03175 [cytoplasm] + pmet_r_0298 [lipid particle] -> diphosphate [lipid particle] + henicosaprenyl diphosphate [lipid particle]
   Genes: SRT1 [YMR101C]

1073. cis-prenyltransferase step 17 (No2) (r_0297No2)
   0.0075075 holo_prot_Q03175 [cytoplasm] + pmet_r_0297 [lipid particle] -> diphosphate [lipid particle] + icosaprenyl diphosphate [lipid particle]
   Genes: SRT1 [YMR101C]

1074. cis-prenyltransferase step 16 (No2) (r_0296No2)
   0.0075075 holo_prot_Q03175 [cytoplasm] + pmet_r_0296 [lipid particle] -> diphosphate [lipid particle] + nonadecaprenyl diphosphate [lipid particle]
   Genes: SRT1 [YMR101C]

1075. cis-prenyltransferase step 15 (reversible) (arm) (arm_r_0295_REV)
   diphosphate + octadecaprenyl diphosphate -> pmet_r_0295_REV  (lipid particle)
   Genes: RER2 [YBR002C] or SRT1 [YMR101C]

1076. cis-prenyltransferase step 15 (reversible) (No1) (r_0295_REVNo1)
   8.4175e-05 holo_prot_P35196 [cytoplasm] + pmet_r_0295_REV [lipid particle] -> heptadecaprenyl diphosphate [lipid particle] + isopentenyl diphosphate [lipid particle]
   Genes: RER2 [YBR002C]

1077. cis-prenyltransferase step 14 (reversible) (arm) (arm_r_0294_REV)
   diphosphate + heptadecaprenyl diphosphate -> pmet_r_0294_REV  (lipid particle)
   Genes: RER2 [YBR002C] or SRT1 [YMR101C]

1078. cis-prenyltransferase step 14 (reversible) (No1) (r_0294_REVNo1)
   8.4175e-05 holo_prot_P35196 [cytoplasm] + pmet_r_0294_REV [lipid particle] -> hexadecaprenyl diphosphate [lipid particle] + isopentenyl diphosphate [lipid particle]
   Genes: RER2 [YBR002C]

1079. cis-prenyltransferase step 14 (reversible) (No2) (r_0294_REVNo2)
   8.4175e-05 holo_prot_Q03175 [cytoplasm] + pmet_r_0294_REV [lipid particle] -> hexadecaprenyl diphosphate [lipid particle] + isopentenyl diphosphate [lipid particle]
   Genes: SRT1 [YMR101C]

1080. cis-prenyltransferase step 15 (reversible) (No2) (r_0295_REVNo2)
   8.4175e-05 holo_prot_Q03175 [cytoplasm] + pmet_r_0295_REV [lipid particle] -> heptadecaprenyl diphosphate [lipid particle] + isopentenyl diphosphate [lipid particle]
   Genes: SRT1 [YMR101C]

1081. cis-prenyltransferase step 15 (No2) (r_0295No2)
   0.0075075 holo_prot_Q03175 [cytoplasm] + pmet_r_0295 [lipid particle] -> diphosphate [lipid particle] + octadecaprenyl diphosphate [lipid particle]
   Genes: SRT1 [YMR101C]

1082. cis-prenyltransferase step 14 (No2) (r_0294No2)
   0.0075075 holo_prot_Q03175 [cytoplasm] + pmet_r_0294 [lipid particle] -> diphosphate [lipid particle] + heptadecaprenyl diphosphate [lipid particle]
   Genes: SRT1 [YMR101C]

1083. cis-prenyltransferase step 13 (No2) (r_0293No2)
   0.0075075 holo_prot_Q03175 [cytoplasm] + pmet_r_0293 [lipid particle] -> diphosphate [lipid particle] + hexadecaprenyl diphosphate [lipid particle]
   Genes: SRT1 [YMR101C]

1084. cis-prenyltransferase step 12 (No2) (r_0292No2)
   0.0075075 holo_prot_Q03175 [cytoplasm] + pmet_r_0292 [lipid particle] -> diphosphate [lipid particle] + pentadecaprenyl diphosphate [lipid particle]
   Genes: SRT1 [YMR101C]

1085. cis-prenyltransferase step 11 (No2) (r_0291No2)
   0.0075075 holo_prot_Q03175 [cytoplasm] + pmet_r_0291 [lipid particle] -> diphosphate [lipid particle] + tetradecaprenyl diphosphate [lipid particle]
   Genes: SRT1 [YMR101C]

1086. cis-prenyltransferase step 10 (No2) (r_0290No2)
   0.0075075 holo_prot_Q03175 [cytoplasm] + pmet_r_0290 [lipid particle] -> diphosphate [lipid particle] + tridecaprenyl diphosphate [lipid particle]
   Genes: SRT1 [YMR101C]

1087. cis-prenyltransferase step 09 (No2) (r_0289No2)
   0.0075075 holo_prot_Q03175 [cytoplasm] + pmet_r_0289 [lipid particle] -> diphosphate [lipid particle] + dodecaprenyl diphosphate [lipid particle]
   Genes: SRT1 [YMR101C]

1088. cis-prenyltransferase step 08 (No2) (r_0288No2)
   0.0075075 holo_prot_Q03175 [cytoplasm] + pmet_r_0288 [lipid particle] -> diphosphate [lipid particle] + undecaprenyl diphosphate [lipid particle]
   Genes: SRT1 [YMR101C]

1089. cis-prenyltransferase step 07 (No2) (r_0287No2)
   0.0075075 holo_prot_Q03175 [cytoplasm] + pmet_r_0287 [lipid particle] -> decaprenyl diphosphate [lipid particle] + diphosphate [lipid particle]
   Genes: SRT1 [YMR101C]

1090. cis-prenyltransferase step 06 (No2) (r_0286No2)
   0.0075075 holo_prot_Q03175 [cytoplasm] + pmet_r_0286 [lipid particle] -> diphosphate [lipid particle] + nonaprenyl diphosphate [lipid particle]
   Genes: SRT1 [YMR101C]

1091. cis-prenyltransferase step 05 (No2) (r_0285No2)
   0.0075075 holo_prot_Q03175 [cytoplasm] + pmet_r_0285 [lipid particle] -> diphosphate [lipid particle] + octaprenyl diphosphate [lipid particle]
   Genes: SRT1 [YMR101C]

1092. cis-prenyltransferase step 04 (No2) (r_0284No2)
   0.0075075 holo_prot_Q03175 [cytoplasm] + pmet_r_0284 [lipid particle] -> diphosphate [lipid particle] + heptaprenyl diphosphate [lipid particle]
   Genes: SRT1 [YMR101C]

1093. cis-prenyltransferase step 03 (No2) (r_0283No2)
   0.0075075 holo_prot_Q03175 [cytoplasm] + pmet_r_0283 [lipid particle] -> diphosphate [lipid particle] + hexaprenyl diphosphate [lipid particle]
   Genes: SRT1 [YMR101C]

1094. cis-prenyltransferase step 02 (No2) (r_0282No2)
   0.00081699 holo_prot_Q03175 [cytoplasm] + pmet_r_0282 [lipid particle] -> diphosphate [lipid particle] + pentaprenyl diphosphate [lipid particle]
   Genes: SRT1 [YMR101C]

1095. cis-prenyltransferase step 01 (No2) (r_0281No2)
   8.4175e-05 holo_prot_Q03175 [cytoplasm] + pmet_r_0281 [lipid particle] -> diphosphate [lipid particle] + geranylgeranyl diphosphate [lipid particle]
   Genes: SRT1 [YMR101C]

1096. itaconate-CoA ligase (ADP-forming) (No1) (r_0668No1)
   ATP + CoA + itaconate + 4.7241e-06 holo_prot_P53312 + 4.7241e-06 holo_prot_P53598 -> ADP + itaconyl-CoA + phosphate  (mitochondrion)
   Genes: LSC2 [YGR244C] and LSC1 [YOR142W]

1097. itaconate-CoA ligase (ADP-forming) (reversible) (No1) (r_0668_REVNo1)
   ADP + itaconyl-CoA + phosphate + 1.2626e-05 holo_prot_P53312 + 1.2626e-05 holo_prot_P53598 -> ATP + CoA + itaconate  (mitochondrion)
   Genes: LSC2 [YGR244C] and LSC1 [YOR142W]

1098. nucleoside diphosphate kinase (No1) (r_0802No1)
   ATP + dIDP + 1.0522e-06 holo_prot_P36010 -> ADP + dITP  (cytoplasm)
   Genes: YNK1 [YKL067W]

1099. nucleoside diphosphate kinase (reversible) (No1) (r_0802_REVNo1)
   ADP + dITP + 2.0886e-05 holo_prot_P36010 -> ATP + dIDP  (cytoplasm)
   Genes: YNK1 [YKL067W]

1100. nucleoside diphosphate kinase (No1) (r_0803No1)
   ATP + dUDP + 1.0522e-06 holo_prot_P36010 -> ADP + dUTP  (cytoplasm)
   Genes: YNK1 [YKL067W]

1101. nucleoside diphosphate kinase (reversible) (No1) (r_0803_REVNo1)
   ADP + dUTP + 2.0886e-05 holo_prot_P36010 -> ATP + dUDP  (cytoplasm)
   Genes: YNK1 [YKL067W]

1102. UDPglucose 4-epimerase (No1) (r_1070No1)
   UDP-D-glucose + 6.8083e-06 holo_prot_P04397 -> UDP-D-galactose  (cytoplasm)
   Genes: GAL10 [YBR019C]

1103. UDPglucose 4-epimerase (reversible) (No1) (r_1070_REVNo1)
   UDP-D-galactose + 6.8083e-06 holo_prot_P04397 -> UDP-D-glucose  (cytoplasm)
   Genes: GAL10 [YBR019C]

1104. CDP-diacylglycerol synthase (1-16:0, 2-16:1), mitochondrial membrane (No1) (r_2440No1)
   phosphatidate (1-16:0, 2-16:1) [mitochondrial membrane] + CTP [mitochondrial membrane] + H+ [mitochondrial membrane] + 3.1141e-05 holo_prot_P53230 [mitochondrion] -> diphosphate [mitochondrial membrane] + CDP-diacylglycerol (1-16:0, 2-16:1) [mitochondrial membrane]
   Genes: TAM41 [YGR046W]

1105. CDP-diacylglycerol synthase (1-16:0, 2-16:1), mitochondrial membrane (reversible) (No1) (r_2440_REVNo1)
   diphosphate [mitochondrial membrane] + CDP-diacylglycerol (1-16:0, 2-16:1) [mitochondrial membrane] + 3.1141e-05 holo_prot_P53230 [mitochondrion] -> phosphatidate (1-16:0, 2-16:1) [mitochondrial membrane] + CTP [mitochondrial membrane] + H+ [mitochondrial membrane]
   Genes: TAM41 [YGR046W]

1106. CDP-diacylglycerol synthase (1-16:1, 2-16:1), mitochondrial membrane (No1) (r_2441No1)
   CTP [mitochondrial membrane] + H+ [mitochondrial membrane] + phosphatidate (1-16:1, 2-16:1) [mitochondrial membrane] + 3.1141e-05 holo_prot_P53230 [mitochondrion] -> diphosphate [mitochondrial membrane] + CDP-diacylglycerol (1-16:1, 2-16:1) [mitochondrial membrane]
   Genes: TAM41 [YGR046W]

1107. CDP-diacylglycerol synthase (1-16:1, 2-16:1), mitochondrial membrane (reversible) (No1) (r_2441_REVNo1)
   diphosphate [mitochondrial membrane] + CDP-diacylglycerol (1-16:1, 2-16:1) [mitochondrial membrane] + 3.1141e-05 holo_prot_P53230 [mitochondrion] -> CTP [mitochondrial membrane] + H+ [mitochondrial membrane] + phosphatidate (1-16:1, 2-16:1) [mitochondrial membrane]
   Genes: TAM41 [YGR046W]

1108. CDP-diacylglycerol synthase (1-18:0, 2-16:1), mitochondrial membrane (No1) (r_2442No1)
   CTP [mitochondrial membrane] + H+ [mitochondrial membrane] + phosphatidate (1-18:0, 2-16:1) [mitochondrial membrane] + 3.1141e-05 holo_prot_P53230 [mitochondrion] -> diphosphate [mitochondrial membrane] + CDP-diacylglycerol (1-18:0, 2-16:1) [mitochondrial membrane]
   Genes: TAM41 [YGR046W]

1109. CDP-diacylglycerol synthase (1-18:0, 2-16:1), mitochondrial membrane (reversible) (No1) (r_2442_REVNo1)
   diphosphate [mitochondrial membrane] + CDP-diacylglycerol (1-18:0, 2-16:1) [mitochondrial membrane] + 3.1141e-05 holo_prot_P53230 [mitochondrion] -> CTP [mitochondrial membrane] + H+ [mitochondrial membrane] + phosphatidate (1-18:0, 2-16:1) [mitochondrial membrane]
   Genes: TAM41 [YGR046W]

1110. CDP-diacylglycerol synthase (1-18:1, 2-16:1), mitochondrial membrane (No1) (r_2443No1)
   CTP [mitochondrial membrane] + H+ [mitochondrial membrane] + phosphatidate (1-18:1, 2-16:1) [mitochondrial membrane] + 3.1141e-05 holo_prot_P53230 [mitochondrion] -> diphosphate [mitochondrial membrane] + CDP-diacylglycerol (1-18:1, 2-16:1) [mitochondrial membrane]
   Genes: TAM41 [YGR046W]

1111. CDP-diacylglycerol synthase (1-18:1, 2-16:1), mitochondrial membrane (reversible) (No1) (r_2443_REVNo1)
   diphosphate [mitochondrial membrane] + CDP-diacylglycerol (1-18:1, 2-16:1) [mitochondrial membrane] + 3.1141e-05 holo_prot_P53230 [mitochondrion] -> CTP [mitochondrial membrane] + H+ [mitochondrial membrane] + phosphatidate (1-18:1, 2-16:1) [mitochondrial membrane]
   Genes: TAM41 [YGR046W]

1112. CDP-diacylglycerol synthase (1-16:0, 2-18:1), mitochondrial membrane (No1) (r_2444No1)
   CTP [mitochondrial membrane] + H+ [mitochondrial membrane] + phosphatidate (1-16:0, 2-18:1) [mitochondrial membrane] + 3.1141e-05 holo_prot_P53230 [mitochondrion] -> diphosphate [mitochondrial membrane] + CDP-diacylglycerol (1-16:0, 2-18:1) [mitochondrial membrane]
   Genes: TAM41 [YGR046W]

1113. CDP-diacylglycerol synthase (1-16:0, 2-18:1), mitochondrial membrane (reversible) (No1) (r_2444_REVNo1)
   diphosphate [mitochondrial membrane] + CDP-diacylglycerol (1-16:0, 2-18:1) [mitochondrial membrane] + 3.1141e-05 holo_prot_P53230 [mitochondrion] -> CTP [mitochondrial membrane] + H+ [mitochondrial membrane] + phosphatidate (1-16:0, 2-18:1) [mitochondrial membrane]
   Genes: TAM41 [YGR046W]

1114. CDP-diacylglycerol synthase (1-16:1, 2-18:1), mitochondrial membrane (No1) (r_2445No1)
   CTP [mitochondrial membrane] + H+ [mitochondrial membrane] + phosphatidate (1-16:1, 2-18:1) [mitochondrial membrane] + 3.1141e-05 holo_prot_P53230 [mitochondrion] -> diphosphate [mitochondrial membrane] + CDP-diacylglycerol (1-16:1, 2-18:1) [mitochondrial membrane]
   Genes: TAM41 [YGR046W]

1115. CDP-diacylglycerol synthase (1-16:1, 2-18:1), mitochondrial membrane (reversible) (No1) (r_2445_REVNo1)
   diphosphate [mitochondrial membrane] + CDP-diacylglycerol (1-16:1, 2-18:1) [mitochondrial membrane] + 3.1141e-05 holo_prot_P53230 [mitochondrion] -> CTP [mitochondrial membrane] + H+ [mitochondrial membrane] + phosphatidate (1-16:1, 2-18:1) [mitochondrial membrane]
   Genes: TAM41 [YGR046W]